Pathway: Integrated stress response (ISR) signaling pathway - Spiroplasma taiwanense
KEGG pathway stai04156
Organism: Spiroplasma taiwanense (Prokaryotes > Bacteria > Mycoplasmatota > Spiroplasma)
The steps and any description are KEGG's general ones. This genome's genes are matched to them by orthology.
Class: Cellular Processes > Cell growth and death

Genes:
- STAIW_v1t110: tRNA-Met [K14230]
- STAIW_v1t120: tRNA-Met [K14230]
- STAIW_v1t140: tRNA-Met [K14230]
- dnaK (STAIW_v1c03400): molecular chaperone DnaK [K04043]
